# CNTN2
Organism: Canis lupus familiaris

Receptors in cell-cell communication lists:
- CNTN1: listed by ConnectomeDB2025; inferred from the human pair; PMID 12139915
- CNTN2: listed by ConnectomeDB2025; inferred from the human pair; PMID 12139915
- CNTNAP2: listed by ConnectomeDB2025; inferred from the human pair; PMID 27621318
- NCAM1: listed by ConnectomeDB2025; inferred from the human pair; PMID 12139915
- NRCAM: listed by ConnectomeDB2025; inferred from the human pair; PMID 12139915, 1720120, 8641271
- NRP1: listed by ConnectomeDB2025; inferred from the human pair; PMID 22836270